Arginine and proline metabolism in Photobacterium proteolyticum 13 12
Subsystem of EMBL GEMs Photobacterium proteolyticum 13 12, a genome-scale metabolic model of Photobacterium proteolyticum 13 12. It holds 30 reactions and 30 genes.
The model file names no subsystems; reactions are grouped by the subsystem or pathway that their identifiers have in BiGG, VMH, KEGG or MetaCyc, so a group may be only a fragment of its pathway.

1. Acetylornithine deacetylase, EC 3.5.1.16
   N2-Acetyl-L-ornithine + H2O => Acetate + Ornithine  (cytosol)
   Genes: WP_075764855.1

2. Ornithine carbamoyltransferase, EC 2.1.3.3
   Carbamoyl phosphate + Ornithine <=> L-Citrulline + H+ + Phosphate  (cytosol)
   Genes: WP_075762775.1 or WP_075767062.1

3. Argininosuccinate synthase, EC 6.3.4.5
   L-Aspartate + ATP + L-Citrulline => AMP + N(omega)-(L-Arginino)succinate + H+ + Diphosphate  (cytosol)
   Genes: WP_075762967.1 or WP_075762968.1

4. Argininosuccinate lyase, EC 4.3.2.1
   N(omega)-(L-Arginino)succinate <=> L-Arginine + Fumarate  (cytosol)
   Genes: WP_075762967.1

5. Arginine decarboxylase, EC 4.1.1.19
   L-Arginine + H+ => Agmatine + CO2  (cytosol)
   Genes: WP_075762288.1

6. Arginine succinyltransferase, EC 2.3.1.109
   L-Arginine + Succinyl-CoA => CoA + H+ + N2-Succinyl-L-arginine  (cytosol)
   Genes: WP_075762948.1

7. Succinylarginine dihydrolase, EC 3.5.3.23
   2 H+ + 2 H2O + N2-Succinyl-L-arginine => CO2 + 2 Ammonium + N2-Succinyl-L-ornithine  (cytosol)
   Genes: WP_075762949.1 or WP_075767683.1

8. Succinylornithine transaminase, EC 2.6.1.81
   2-Oxoglutarate + N2-Succinyl-L-ornithine => L-Glutamate + N2-Succinyl-L-glutamate 5-semialdehyde  (cytosol)
   Genes: WP_075762949.1

9. N-acetylglutamate synthase, EC 2.3.1.1
   Acetyl-CoA + L-Glutamate => N-Acetyl-L-glutamate + CoA + H+  (cytosol)
   Genes: WP_075762182.1 or WP_075762687.1

10. Acetylglutamate kinase, EC 2.7.2.8
   N-Acetyl-L-glutamate + ATP => N-Acetyl-L-glutamyl 5-phosphate + ADP  (cytosol)
   Genes: WP_075762969.1

11. N-acetyl-g-glutamyl-phosphate reductase, EC 1.2.1.38
   N-Acetyl-L-glutamate 5-semialdehyde + NADP+ + Phosphate <=> N-Acetyl-L-glutamyl 5-phosphate + H+ + NADPH  (cytosol)
   Genes: WP_075762970.1

12. Acetylornithine transaminase, EC 2.6.1.11
   N2-Acetyl-L-ornithine + 2-Oxoglutarate <=> N-Acetyl-L-glutamate 5-semialdehyde + L-Glutamate  (cytosol)
   Genes: WP_075762949.1

13. N-acetylornithine deacetylase
   N-Acetyl-L-glutamate 5-semialdehyde + H2O => Acetate + L-Glutamate 5-semialdehyde  (cytosol)
   Genes: WP_075764855.1

14. L-glutamate 5-semialdehyde dehydratase (spontaneous)
   L-Glutamate 5-semialdehyde => 1-Pyrroline-5-carboxylate + H+ + H2O  (cytosol)
   Genes: none (spontaneous)

15. 1-pyrroline-5-carboxylate dehydrogenase, EC 1.5.1.12
   1-Pyrroline-5-carboxylate + 2 H2O + NAD+ => L-Glutamate + H+ + NADH  (cytosol)
   Genes: WP_075766659.1

16. Glutamate 5-kinase, EC 2.7.2.11
   ATP + L-Glutamate => ADP + L-Glutamate 5-phosphate  (cytosol)
   Genes: WP_089153678.1

17. Glutamate-5-semialdehyde dehydrogenase, EC 1.2.1.41
   L-Glutamate 5-phosphate + H+ + NADPH => L-Glutamate 5-semialdehyde + NADP+ + Phosphate  (cytosol)
   Genes: WP_075763798.1

18. Pyrroline-5-carboxylate reductase, EC 1.5.1.2
   1-Pyrroline-5-carboxylate + 2 H+ + NADPH => NADP+ + L-Proline  (cytosol)
   Genes: WP_075763148.1

19. Proline dehydrogenase, EC 1.5.99.8
   FAD + L-Proline => 1-Pyrroline-5-carboxylate + FADH2 + H+  (cytosol)
   Genes: WP_075766659.1

20. Succinylglutamic semialdehyde dehydrogenase, EC 1.2.1.71
   H2O + NAD+ + N2-Succinyl-L-glutamate 5-semialdehyde => 2 H+ + NADH + N2-Succinyl-L-glutamate  (cytosol)
   Genes: WP_075762947.1

21. Succinylglutamate desuccinylase, EC 3.5.1.96
   H2O + N2-Succinyl-L-glutamate => L-Glutamate + Succinate  (cytosol)
   Genes: WP_075763435.1

22. Ornithine cyclodeaminase, EC 4.3.1.12
   Ornithine => Ammonium + L-Proline  (cytosol)
   Genes: WP_075761928.1 or WP_075764612.1

23. Ornithine Decarboxylase, EC 4.1.1.17
   H+ + Ornithine => CO2 + Putrescine  (cytosol)
   Genes: WP_075762288.1

24. Putrescine Transaminase, EC 2.6.1.82
   2-Oxoglutarate + Putrescine => 4-Aminobutanal + L-Glutamate  (cytosol)

25. Aminopeptidase (pro-gly)
   H2O + L-Prolinylglycine => Glycine + L-Proline  (cytosol)
   Genes: WP_075763648.1 or WP_075763780.1 or WP_075767053.1 or WP_075767983.1

26. Carbamoyl-phosphate synthase (glutamine-hydrolysing), EC 6.3.5.5
   2 ATP + L-Glutamine + H2O + Bicarbonate => 2 ADP + Carbamoyl phosphate + L-Glutamate + 2 H+ + Phosphate  (cytosol)
   Genes: WP_075762532.1 or WP_075762619.1 or (WP_075762532.1 and WP_075762619.1)

27. Succinate-semialdehyde dehydrogenase (NAD), EC 1.2.1.24
   H2O + NAD+ + Succinic semialdehyde => 2 H+ + NADH + Succinate  (cytosol)
   Genes: WP_075764486.1 or WP_075766062.1

28. Succinate-semialdehyde dehydrogenase (NADP), EC 1.2.1.79
   H2O + NADP+ + Succinic semialdehyde => 2 H+ + NADPH + Succinate  (cytosol)
   Genes: WP_075764486.1 or WP_075766062.1

29. Glutathionylspermidine amidase, EC 3.5.1.-, 3.5.1.78
   Glutathionylspermidine + H2O => Reduced glutathione + Spermidine  (cytosol)
   Genes: WP_075764299.1

30. Glutathionylspermidine synthetase, EC 6.3.1.8, 6.3.1.9
   ATP + Reduced glutathione + Spermidine => ADP + Glutathionylspermidine + H+ + Phosphate  (cytosol)
   Genes: WP_075764299.1